Organism: Winogradskyella endarachnes. Proteins placed by automatic annotation (unreviewed entries).

Member: thymidylate synthase (EC 2.1.1.45). Genes: thyA (GN138_05150, A0A6L6U6F6)
  dUMP + (6R)-5,10-methylene-5,6,7,8-tetrahydrofolate = 7,8-dihydrofolate + dTMP [RHEA:12104]

Pathway: dTTP biosynthesis (pyrimidine metabolism) in Winogradskyella endarachnes.
